# Fatty acid biosynthesis - Neorickettsia risticii
KEGG pathway nri00061
Organism: Neorickettsia risticii (Prokaryotes > Bacteria > Alphaproteobacteria > Neorickettsia)
The steps and any description are KEGG's general ones. This genome's genes are matched to them by orthology.
Class: Metabolism > Lipid metabolism

[Fatty acid biosynthesis, elongation (module M00083, complete in this genome)]
(1) Acetyl-[acyl-carrier protein] + Malonyl-[acyl-carrier protein] => Acetoacetyl-[acp]. Acetyl-[acyl-carrier protein] + Malonyl-[acyl-carrier protein] <=> Acetoacetyl-[acp] + CO2 + Acyl-carrier protein (R04355, EC 2.3.1.179). Catalysed by 3-oxoacyl-[acyl-carrier-protein] synthase II: fabF (NRI_0428).
(2) Acetoacetyl-[acp] <=> (3R)-3-Hydroxybutanoyl-[acyl-carrier protein]. (3R)-3-Hydroxybutanoyl-[acyl-carrier protein] + NADP+ <=> Acetoacetyl-[acp] + NADPH + H+ (R04533, EC 1.1.1.100). Catalysed by 3-oxoacyl-[acyl-carrier protein] reductase: NRI_0642.
(3) (3R)-3-Hydroxybutanoyl-[acyl-carrier protein] <=> But-2-enoyl-[acyl-carrier protein]. (3R)-3-Hydroxybutanoyl-[acyl-carrier protein] <=> But-2-enoyl-[acyl-carrier protein] + H2O (R04428, EC 4.2.1.59). Catalysed by 3-hydroxyacyl-[acyl-carrier-protein] dehydratase: NRI_0640.
(4) But-2-enoyl-[acyl-carrier protein] <=> Butyryl-[acp]. Butyryl-[acp] + NAD+ <=> But-2-enoyl-[acyl-carrier protein] + NADH + H+ (R04429, EC 1.3.1.9). Catalysed by enoyl-[acyl-carrier protein] reductase I: NRI_0041; enoyl-[acyl-carrier protein] reductase II: fabK (NRI_0521). Alternatively: Butyryl-[acp] + NADP+ <=> But-2-enoyl-[acyl-carrier protein] + NADPH + H+ (R04430, EC 1.3.1.10). Catalysed by enoyl-[acyl-carrier protein] reductase I: NRI_0041.
(5) Butyryl-[acp] + Malonyl-[acyl-carrier protein] => 3-Oxohexanoyl-[acp]. Butyryl-[acp] + Malonyl-[acyl-carrier protein] <=> 3-Oxohexanoyl-[acp] + CO2 + Acyl-carrier protein (R04952, EC 2.3.1.179). Catalysed by 3-oxoacyl-[acyl-carrier-protein] synthase II: fabF.
(6) 3-Oxohexanoyl-[acp] <=> (3R)-3-Hydroxyhexanoyl-[acyl-carrier protein]. (3R)-3-Hydroxyhexanoyl-[acyl-carrier protein] + NADP+ <=> 3-Oxohexanoyl-[acp] + NADPH + H+ (R04953, EC 1.1.1.100). Catalysed by 3-oxoacyl-[acyl-carrier protein] reductase: NRI_0642.
(7) (3R)-3-Hydroxyhexanoyl-[acyl-carrier protein] <=> trans-Hex-2-enoyl-[acp]. (3R)-3-Hydroxyhexanoyl-[acyl-carrier protein] <=> trans-Hex-2-enoyl-[acp] + H2O (R04954, EC 4.2.1.59). Catalysed by 3-hydroxyacyl-[acyl-carrier-protein] dehydratase: NRI_0640.
(8) trans-Hex-2-enoyl-[acp] <=> Hexanoyl-[acp]. Hexanoyl-[acp] + NAD+ <=> trans-Hex-2-enoyl-[acp] + NADH + H+ (R04955, EC 1.3.1.9). Catalysed by enoyl-[acyl-carrier protein] reductase I: NRI_0041; enoyl-[acyl-carrier protein] reductase II: fabK. Alternatively: Hexanoyl-[acp] + NADP+ <=> trans-Hex-2-enoyl-[acp] + NADPH + H+ (R04956, EC 1.3.1.10). Catalysed by enoyl-[acyl-carrier protein] reductase I: NRI_0041.
(9) Hexanoyl-[acp] + Malonyl-[acyl-carrier protein] => 3-Oxooctanoyl-[acp]. Hexanoyl-[acp] + Malonyl-[acyl-carrier protein] <=> 3-Oxooctanoyl-[acp] + CO2 + Acyl-carrier protein (R04957, EC 2.3.1.179). Catalysed by 3-oxoacyl-[acyl-carrier-protein] synthase II: fabF.
(10) 3-Oxooctanoyl-[acp] <=> (3R)-3-Hydroxyoctanoyl-[acyl-carrier protein]. (3R)-3-Hydroxyoctanoyl-[acyl-carrier protein] + NADP+ <=> 3-Oxooctanoyl-[acp] + NADPH + H+ (R04536, EC 1.1.1.100). Catalysed by 3-oxoacyl-[acyl-carrier protein] reductase: NRI_0642.
(11) (3R)-3-Hydroxyoctanoyl-[acyl-carrier protein] <=> trans-Oct-2-enoyl-[acp]. (3R)-3-Hydroxyoctanoyl-[acyl-carrier protein] <=> trans-Oct-2-enoyl-[acp] + H2O (R04537, EC 4.2.1.59). Catalysed by 3-hydroxyacyl-[acyl-carrier-protein] dehydratase: NRI_0640.
(12) trans-Oct-2-enoyl-[acp] <=> Octanoyl-[acp]. Octanoyl-[acp] + NAD+ <=> trans-Oct-2-enoyl-[acp] + NADH + H+ (R04958, EC 1.3.1.9). Catalysed by enoyl-[acyl-carrier protein] reductase I: NRI_0041; enoyl-[acyl-carrier protein] reductase II: fabK. Alternatively: Octanoyl-[acp] + NADP+ <=> trans-Oct-2-enoyl-[acp] + NADPH + H+ (R04959, EC 1.3.1.10). Catalysed by enoyl-[acyl-carrier protein] reductase I: NRI_0041.
(13) Octanoyl-[acp] + Malonyl-[acyl-carrier protein] => 3-Oxodecanoyl-[acp]. Octanoyl-[acp] + Malonyl-[acyl-carrier protein] <=> 3-Oxodecanoyl-[acp] + CO2 + Acyl-carrier protein (R04960, EC 2.3.1.179). Catalysed by 3-oxoacyl-[acyl-carrier-protein] synthase II: fabF.
(14) 3-Oxodecanoyl-[acp] <=> (3R)-3-Hydroxydecanoyl-[acyl-carrier protein]. (3R)-3-Hydroxydecanoyl-[acyl-carrier protein] + NADP+ <=> 3-Oxodecanoyl-[acp] + NADPH (R04534, EC 1.1.1.100). Catalysed by 3-oxoacyl-[acyl-carrier protein] reductase: NRI_0642.
(15) (3R)-3-Hydroxydecanoyl-[acyl-carrier protein] <=> trans-Dec-2-enoyl-[acp]. (3R)-3-Hydroxydecanoyl-[acyl-carrier protein] <=> trans-Dec-2-enoyl-[acp] + H2O (R04535, EC 4.2.1.59). Catalysed by 3-hydroxyacyl-[acyl-carrier-protein] dehydratase: NRI_0640.
(16) trans-Dec-2-enoyl-[acp] <=> Decanoyl-[acp]. Decanoyl-[acp] + NAD+ <=> trans-Dec-2-enoyl-[acp] + NADH + H+ (R04961, EC 1.3.1.9). Catalysed by enoyl-[acyl-carrier protein] reductase I: NRI_0041; enoyl-[acyl-carrier protein] reductase II: fabK. Alternatively: Decanoyl-[acp] + NADP+ <=> trans-Dec-2-enoyl-[acp] + NADPH + H+ (R04962, EC 1.3.1.10). Catalysed by enoyl-[acyl-carrier protein] reductase I: NRI_0041.
(17) Decanoyl-[acp] + Malonyl-[acyl-carrier protein] => 3-Oxododecanoyl-[acp]. Decanoyl-[acp] + Malonyl-[acyl-carrier protein] <=> 3-Oxododecanoyl-[acp] + CO2 + Acyl-carrier protein (R04963, EC 2.3.1.179). Catalysed by 3-oxoacyl-[acyl-carrier-protein] synthase II: fabF.
(18) 3-Oxododecanoyl-[acp] <=> (3R)-3-Hydroxydodecanoyl-[acyl-carrier protein]. (3R)-3-Hydroxydodecanoyl-[acyl-carrier protein] + NADP+ <=> 3-Oxododecanoyl-[acp] + NADPH + H+ (R04964, EC 1.1.1.100). Catalysed by 3-oxoacyl-[acyl-carrier protein] reductase: NRI_0642.
(19) (3R)-3-Hydroxydodecanoyl-[acyl-carrier protein] <=> trans-Dodec-2-enoyl-[acp]. (3R)-3-Hydroxydodecanoyl-[acyl-carrier protein] <=> trans-Dodec-2-enoyl-[acp] + H2O (R04965, EC 4.2.1.59). Catalysed by 3-hydroxyacyl-[acyl-carrier-protein] dehydratase: NRI_0640.
(20) trans-Dodec-2-enoyl-[acp] <=> Dodecanoyl-[acyl-carrier protein]. Dodecanoyl-[acyl-carrier protein] + NAD+ <=> trans-Dodec-2-enoyl-[acp] + NADH + H+ (R04724, EC 1.3.1.9). Catalysed by enoyl-[acyl-carrier protein] reductase I: NRI_0041; enoyl-[acyl-carrier protein] reductase II: fabK. Alternatively: Dodecanoyl-[acyl-carrier protein] + NADP+ <=> trans-Dodec-2-enoyl-[acp] + NADPH + H+ (R04725, EC 1.3.1.10). Catalysed by enoyl-[acyl-carrier protein] reductase I: NRI_0041.
(21) Dodecanoyl-[acyl-carrier protein] + Malonyl-[acyl-carrier protein] => 3-Oxotetradecanoyl-[acp]. Dodecanoyl-[acyl-carrier protein] + Malonyl-[acyl-carrier protein] <=> 3-Oxotetradecanoyl-[acp] + CO2 + Acyl-carrier protein (R04726, EC 2.3.1.179). Catalysed by 3-oxoacyl-[acyl-carrier-protein] synthase II: fabF.
(22) 3-Oxotetradecanoyl-[acp] <=> (3R)-3-Hydroxytetradecanoyl-[acyl-carrier protein]. (3R)-3-Hydroxytetradecanoyl-[acyl-carrier protein] + NADP+ <=> 3-Oxotetradecanoyl-[acp] + NADPH + H+ (R04566, EC 1.1.1.100). Catalysed by 3-oxoacyl-[acyl-carrier protein] reductase: NRI_0642.
(23) (3R)-3-Hydroxytetradecanoyl-[acyl-carrier protein] <=> trans-Tetradec-2-enoyl-[acp]. (3R)-3-Hydroxytetradecanoyl-[acyl-carrier protein] <=> trans-Tetradec-2-enoyl-[acp] + H2O (R04568, EC 4.2.1.59). Catalysed by 3-hydroxyacyl-[acyl-carrier-protein] dehydratase: NRI_0640.
(24) trans-Tetradec-2-enoyl-[acp] <=> Tetradecanoyl-[acp]. Tetradecanoyl-[acp] + NAD+ <=> trans-Tetradec-2-enoyl-[acp] + NADH + H+ (R04966, EC 1.3.1.9). Catalysed by enoyl-[acyl-carrier protein] reductase I: NRI_0041; enoyl-[acyl-carrier protein] reductase II: fabK. Alternatively: Tetradecanoyl-[acp] + NADP+ <=> trans-Tetradec-2-enoyl-[acp] + NADPH + H+ (R04967, EC 1.3.1.10). Catalysed by enoyl-[acyl-carrier protein] reductase I: NRI_0041.
(25) Tetradecanoyl-[acp] + Malonyl-[acyl-carrier protein] => 3-Oxohexadecanoyl-[acp]. Tetradecanoyl-[acp] + Malonyl-[acyl-carrier protein] <=> 3-Oxohexadecanoyl-[acp] + CO2 + Acyl-carrier protein (R04968, EC 2.3.1.179). Catalysed by 3-oxoacyl-[acyl-carrier-protein] synthase II: fabF.
(26) 3-Oxohexadecanoyl-[acp] <=> (3R)-3-Hydroxypalmitoyl-[acyl-carrier protein]. (3R)-3-Hydroxypalmitoyl-[acyl-carrier protein] + NADP+ <=> 3-Oxohexadecanoyl-[acp] + NADPH + H+ (R04543, EC 1.1.1.100). Catalysed by 3-oxoacyl-[acyl-carrier protein] reductase: NRI_0642.
(27) (3R)-3-Hydroxypalmitoyl-[acyl-carrier protein] <=> trans-Hexadec-2-enoyl-[acp]. (3R)-3-Hydroxypalmitoyl-[acyl-carrier protein] <=> trans-Hexadec-2-enoyl-[acp] + H2O (R04544, EC 4.2.1.59). Catalysed by 3-hydroxyacyl-[acyl-carrier-protein] dehydratase: NRI_0640.
(28) trans-Hexadec-2-enoyl-[acp] <=> Hexadecanoyl-[acp]. Hexadecanoyl-[acp] + NAD+ <=> trans-Hexadec-2-enoyl-[acp] + NADH + H+ (R04969, EC 1.3.1.9). Catalysed by enoyl-[acyl-carrier protein] reductase I: NRI_0041; enoyl-[acyl-carrier protein] reductase II: fabK. Alternatively: Hexadecanoyl-[acp] + NADP+ <=> trans-Hexadec-2-enoyl-[acp] + NADPH + H+ (R04970, EC 1.3.1.10). Catalysed by enoyl-[acyl-carrier protein] reductase I: NRI_0041.

[Fatty acid biosynthesis, initiation (module M00082, partly present)]
(1) Acetyl-CoA <=> Malonyl-CoA. Reaction R00742. No gene is listed for this step.
(2) Malonyl-CoA => Malonyl-[acyl-carrier protein]. Malonyl-CoA + Acyl-carrier protein <=> CoA + Malonyl-[acyl-carrier protein] (R01626, EC 2.3.1.39). Catalysed by [acyl-carrier-protein] S-malonyltransferase: fabD (NRI_0919).
(3) From the substrate of step 1: Acetyl-CoA => Acetyl-[acyl-carrier protein]. Reaction R01624. No gene is listed for this step.
(4) Acetyl-[acyl-carrier protein] + Malonyl-[acyl-carrier protein] => Acetoacetyl-[acp]. Reaction R04355 (fabF), as in step 1 of module M00083.
* Alternative to steps 3-4: Acetyl-CoA + Malonyl-[acyl-carrier protein] => Acetoacetyl-[acp]. Acetyl-CoA + Malonyl-[acyl-carrier protein] <=> Acetoacetyl-[acp] + CoA + CO2 (R10707, EC 2.3.1.180). Catalysed by 3-oxoacyl-[acyl-carrier-protein] synthase III: NRI_0603.

[Further reactions]
* Acyl-[acyl-carrier protein] + Malonyl-[acyl-carrier protein] => 3-Oxoacyl-[acyl-carrier protein]. Acyl-[acyl-carrier protein] + Malonyl-[acyl-carrier protein] <=> 3-Oxoacyl-[acyl-carrier protein] + CO2 + Acyl-carrier protein (R02768, EC 2.3.1.179). Catalysed by 3-oxoacyl-[acyl-carrier-protein] synthase II: fabF.
* 3-Oxoacyl-[acyl-carrier protein] <=> (3R)-3-Hydroxyacyl-[acyl-carrier protein]. (3R)-3-Hydroxyacyl-[acyl-carrier protein] + NADP+ <=> 3-Oxoacyl-[acyl-carrier protein] + NADPH + H+ (R02767, EC 1.1.1.100). Catalysed by 3-oxoacyl-[acyl-carrier protein] reductase: NRI_0642.
* (3R)-3-Hydroxyacyl-[acyl-carrier protein] <=> trans-2,3-Dehydroacyl-[acyl-carrier protein]. (3R)-3-Hydroxyacyl-[acyl-carrier protein] <=> trans-2,3-Dehydroacyl-[acyl-carrier protein] + H2O (R10208, EC 4.2.1.59). Catalysed by 3-hydroxyacyl-[acyl-carrier-protein] dehydratase: NRI_0640.
* trans-2,3-Dehydroacyl-[acyl-carrier protein] <=> Acyl-[acyl-carrier protein]. Acyl-[acyl-carrier protein] + NAD+ <=> trans-2,3-Dehydroacyl-[acyl-carrier protein] + NADH + H+ (R01403, EC 1.3.1.9). Catalysed by enoyl-[acyl-carrier protein] reductase I: NRI_0041; enoyl-[acyl-carrier protein] reductase II: fabK.
* trans-2,3-Dehydroacyl-[acyl-carrier protein] <=> Acyl-[acyl-carrier protein]. Acyl-[acyl-carrier protein] + NADP+ <=> trans-2,3-Dehydroacyl-[acyl-carrier protein] + NADPH + H+ (R01404, EC 1.3.1.10). Catalysed by enoyl-[acyl-carrier protein] reductase I: NRI_0041.
* Hexadecanoyl-[acp] + Malonyl-[acyl-carrier protein] => 3-Oxostearoyl-[acp]. Hexadecanoyl-[acp] + Malonyl-[acyl-carrier protein] <=> 3-Oxostearoyl-[acp] + Acyl-carrier protein + CO2 (R07762, EC 2.3.1.179). Catalysed by 3-oxoacyl-[acyl-carrier-protein] synthase II: fabF.
* 3-Oxostearoyl-[acp] <=> (3R)-3-Hydroxyoctadecanoyl-[acyl-carrier protein]. 3-Oxostearoyl-[acp] + NADPH + H+ <=> (3R)-3-Hydroxyoctadecanoyl-[acyl-carrier protein] + NADP+ (R07763, EC 1.1.1.100). Catalysed by 3-oxoacyl-[acyl-carrier protein] reductase: NRI_0642.
* (3R)-3-Hydroxyoctadecanoyl-[acyl-carrier protein] <=> (2E)-Octadecenoyl-[acp]. (3R)-3-Hydroxyoctadecanoyl-[acyl-carrier protein] <=> (2E)-Octadecenoyl-[acp] + H2O (R07764, EC 2.3.1.-, 4.2.1.-). Catalysed by 3-hydroxyacyl-[acyl-carrier-protein] dehydratase: NRI_0640.
* (2E)-Octadecenoyl-[acp] <=> Octadecanoyl-[acyl-carrier protein]. (2E)-Octadecenoyl-[acp] + NADH + H+ <=> Octadecanoyl-[acyl-carrier protein] + NAD+ (R07765, EC 1.3.1.9). Catalysed by enoyl-[acyl-carrier protein] reductase I: NRI_0041; enoyl-[acyl-carrier protein] reductase II: fabK.

[Other genes on the map]
* NRI_0427: acyl carrier protein [K02078]

[Modules complete in this genome]
* Fatty acid biosynthesis, elongation (M00083)
